Organism: Sandaracinus amylolyticus DSM 53668, genome GCF_000737325.1 (Myxococcota); 1 of 2 orthologous groups of one pathway present.

- AsnB, Asparagine synthetase B (glutamine-hydrolyzing) (COG0367; EC 6.3.5.4): DB32_RS09005 (WP_053232009.1, 642 aa), DB32_RS20345 (WP_075097566.1, 651 aa)
  L-aspartate + L-glutamine + ATP + H2O = L-asparagine + L-glutamate + AMP + diphosphate + H(+)
Not found in this genome: AsnA (COG2502)

Pathway or system: Asparagine biosynthesis.
